Tricarboxylic acid cycle in Franconibacter pulveris

Class: Carbohydrate metabolism. Proteins placed by automatic annotation (unreviewed entries).

Sub-pathway: succinate from succinyl-CoA (ligase route)
Step 1 of 1: succinate--CoA ligase (ADP-forming) (EC 6.2.1.5); succinate--CoA ligase (GDP-forming) (EC 6.2.1.4). Genes: sucC (ACH50_01205, A0A0J8VSB5), sucD (ACH50_01200, A0A0J8VUC2)
  succinate + ATP + CoA = succinyl-CoA + ADP + phosphate [RHEA:17661]
  GTP + succinate + CoA = succinyl-CoA + GDP + phosphate [RHEA:22120]

Sub-pathway: fumarate from succinate (eukaryal route)
Step 1 of 1: succinate dehydrogenase (EC 1.3.5.1). Genes: sdhA (ACH50_01225, A0A0J8VUC8)
  a quinone + succinate = fumarate + a quinol [RHEA:40523]

Sub-pathway: (S)-malate from fumarate
Step 1 of 1: fumarate hydratase (EC 4.2.1.2). Genes: fumC (ACH50_03870, A0A0J8YEQ1)
  (S)-malate = fumarate + H2O [RHEA:12460]

Sub-pathway: oxaloacetate from (S)-malate (quinone route)
Step 1 of 1: malate dehydrogenase (quinone) (EC 1.1.5.4). Genes: mqo (ACH50_19495, A0A0J8VHI2)
  (S)-malate + a quinone = a quinol + oxaloacetate [RHEA:46012]

Sub-pathway: isocitrate from oxaloacetate
Step 1 of 2: citrate synthase (unknown stereospecificity) (EC 2.3.3.16); citrate (Si)-synthase (EC 2.3.3.1). Genes: gltA (ACH50_01240, A0A0J8VRF8)
  oxaloacetate + acetyl-CoA + H2O = citrate + CoA + H(+) [RHEA:16845]
Step 2 of 2: aconitate hydratase (EC 4.2.1.3). Genes: ACH50_04725 (A0A0J8VT21)
  citrate = D-threo-isocitrate [RHEA:10336]
Step 2 of 2: aconitate hydratase (EC 4.2.1.3); 2-methylisocitrate dehydratase (EC 4.2.1.99). Genes: ACH50_07550 (A0A0J8VPI0)
  citrate = D-threo-isocitrate [RHEA:10336]
  (2S,3R)-3-hydroxybutane-1,2,3-tricarboxylate = 2-methyl-cis-aconitate + H2O [RHEA:17941]

Not placed at a step:
Other members. Genes: sdhD (ACH50_01230, A0A0J8VSC0)
